Coenzyme metabolism > chlorophyll metabolism > chlorophyll biosynthesis > magnesium-chelatase complex > component CHLH
Physcomitrium patens, MapMan bin assignment (MapMan store resource 542)

Identifier: 7.13.1.1.2
Parent bin: Coenzyme metabolism > chlorophyll metabolism > chlorophyll biosynthesis > magnesium-chelatase complex

Genes assigned to this bin (2):
- pp3c10_13960v3.1
- pp3c10_13970v3.1
